Organism: Streptomyces resistomycificus. Proteins placed by automatic annotation (unreviewed entries).

Sub-pathway: (S)-allantoin from urate
Step 1 of 3: factor independent urate hydroxylase (EC 1.7.3.3). Genes: ADK37_25375 (A0A0L8L4A8)
  urate + O2 + H2O = 5-hydroxyisourate + H2O2 [RHEA:21368]

Pathway: urate degradation (purine metabolism) in Streptomyces resistomycificus.
